Organism: Effusibacillus dendaii skT53, genome GCF_015097055.1 (Bacilli); 11 of 11 orthologous groups of one pathway present.

- MurA, UDP-N-acetylglucosamine enolpyruvyl transferase (COG0766; EC 2.5.1.7): skT53_RS05280 (WP_200760111.1, 418 aa), skT53_RS13980 (WP_200758055.1, 420 aa)
- MurB, UDP-N-acetylmuramate dehydrogenase (COG0812; 1.3.1.98): skT53_RS05285 (WP_200760112.1, 303 aa)
- MurC, UDP-N-acetylmuramate-alanine ligase (COG0773; EC 6.3.2.8): skT53_RS00250 (WP_200759234.1, 457 aa), skT53_RS07975 (WP_200760565.1, 447 aa)
- MurD, UDP-N-acetylmuramoylalanine-D-glutamate ligase (COG0771; EC 6.3.2.9): skT53_RS05300 (WP_200760115.1, 451 aa)
- MurE, UDP-N-acetylmuramyl tripeptide synthase (COG0769; EC 6.3.2.13): skT53_RS05315 (WP_200760118.1, 493 aa), skT53_RS05865 (WP_200760219.1, 451 aa), skT53_RS12365 (WP_200757389.1, 886 aa)
- MurF, UDP-N-acetylmuramyl pentapeptide synthase (COG0770; EC 6.3.2.10): skT53_RS05310 (WP_200760117.1, 462 aa)
- Rfe, UDP-N-acetylmuramyl pentapeptide phosphotransferase/UDP-N-acetylglucosamine-1-phosphate transferase (COG0472; EC 2.7.8.13): skT53_RS04240 (WP_200759924.1, 316 aa), skT53_RS05305 (WP_200760116.1, 320 aa), skT53_RS10765 (WP_200756782.1, 316 aa)
- MurG, UDP-N-acetylglucosamine:LPS N-acetylglucosamine transferase (COG0707; EC 2.4.1.227): skT53_RS05290 (WP_200760113.1, 371 aa), skT53_RS14180 (WP_200758157.1, 371 aa), skT53_RS14185 (WP_200758158.1, 393 aa)
- MurI, Glutamate racemase (COG0796; EC 5.1.1.3): skT53_RS17800 (WP_200759107.1, 266 aa)
- DdlA, D-alanine-D-alanine ligase (COG1181; EC 6.3.2.4): skT53_RS12365 (WP_200757389.1, 886 aa), skT53_RS18115 (WP_200759160.1, 361 aa)
- Alr, Alanine racemase (COG0787; EC 5.1.1.1): skT53_RS11345 (WP_200756975.1, 373 aa)

Pathway or system: Mureine biosynthesis.
